Carbapenem biosynthesis - Sulfurospirillum diekertiae SL2-1
KEGG pathway suls00332
Organism: Sulfurospirillum diekertiae SL2-1 (Prokaryotes > Bacteria > Campylobacterota > Sulfurospirillum)
Derived from the reference map by orthology, which does not show that the pathway is active here.
Class: Metabolism > Biosynthesis of other secondary metabolites

Carbapenems are broad-spectrum beta-lactam antibiotics, which are often considered as the antibiotics of last resort. A naturally occurring carbapenem, thienamycin, was first discovered in Streptomyces cattleya. This diagram shows how a simple carbapenem, carbapenem-3-carboxylate, is synthesized from malonyl-CoA and pyrroline-5-carboxylate. For structurally complex carbapenems, such as thienamycin, olivanic acid, epi-thienamycin and carbapenems of the OA-6129 group, uncertainty remains about the mechanism and timing for the inversion of the C-5 carbapenam bridgehead, the desaturation of the C-2/C-3 bond and the attachment of the C-2 and C-6 side chains.

## Reactions
L-Glutamate => L-Glutamyl 5-phosphate. ATP + L-Glutamate <=> ADP + L-Glutamyl 5-phosphate (R00239, EC 2.7.2.11). Catalysed by glutamate 5-kinase: Sdiek1_0619.
L-Glutamyl 5-phosphate => L-Glutamate 5-semialdehyde. L-Glutamate 5-semialdehyde + Orthophosphate + NADP+ <=> L-Glutamyl 5-phosphate + NADPH + H+ (R03313, EC 1.2.1.41). Catalysed by glutamate-5-semialdehyde dehydrogenase: Sdiek1_1675.
